Others in Bacillus subtilis ERR2221132
Subsystem of AGORA2 Bacillus subtilis ERR2221132, a genome-scale metabolic model of Bacillus subtilis ERR2221132, version 2.01. It holds 3 reactions and 3 genes.

1. NG,NG-Dimethyl-L-arginine dimethylamidohydrolase (DMLARGAH), EC 3.5.3.18
   NG,NG-Dimethyl-L-arginine + Water <-> L-citrulline + Dimethylamine  (cytosol)
   Genes: ERR2221132.contigs.RAST.CDS.1644
   MetaNetX MNXR7023

2. NADPH protein-disulfide oxidoreductase (PRODTHLOX)
   Nicotinamide adenine dinucleotide phosphate + Protein dithiol <-> proton + Nicotinamide adenine dinucleotide phosphate - reduced + Protein disulfide  (cytosol)
   Genes: ERR2221132.contigs.RAST.CDS.350
   MetaNetX MNXR7442

3. Peptide-methionine thioredoxin-disulfide S-oxidoreductase (TRDOXOX)
   Water + Peptide-L-methionine + Oxidized thioredoxin <-> Peptide-L-methionine (R)-S-oxide + Reduced thioredoxin  (cytosol)
   Genes: ERR2221132.contigs.RAST.CDS.2790
   MetaNetX MNXR85179

Genes: ERR2221132.contigs.RAST.CDS.1644, ERR2221132.contigs.RAST.CDS.350, ERR2221132.contigs.RAST.CDS.2790